Proteasomal Pup-dependent pathway in Candidatus Moduliflexus flocculans

Class: Protein degradation. Proteins placed by automatic annotation (unreviewed entries).

Other members. Genes: U14_05444 (A0A081BRY4)
